Organism: Malus domestica
Source: MdomesticaCyc enzyme list, placed on PMN pathways by enzyme name (computationally predicted pathway/genome database)

Steps:
1. a very-long-chain 2,3,4-saturated fatty acyl CoA + malonyl-CoA => a very-long-chain 3-oxoacyl-CoA + CO2 + coenzyme A (EC 2.3.1.199)
   enzyme: very-long-chain 3-ketoacyl-CoA synthase, encoded by MD01G1118800, MD01G1119200, MD01G1119300, MD01G1188700, MD02G1155100, MD03G1102500, MD04G1001400, MD04G1016700, MD04G1016900, MD05G1034400, MD05G1065300, MD07G1157600, MD07G1187000, MD07G1187200, MD07G1187300, MD07G1187400, MD07G1187800, MD07G1188100, MD08G1031000, MD08G1036600, MD08G1046600, MD08G1141600, MD08G1151400, MD08G1199200, MD08G1199300, MD08G1227900, MD08G1230400, MD08G1230500, MD10G1036400, MD10G1075000, MD11G1116500, MD12G1238900, MD13G1042400, MD13G1203100, MD13G1285900, MD14G1093000, MD15G1026500, MD15G1118100, MD15G1118900, MD15G1178600, MD15G1269600, MD15G1365400, MD15G1386300, MD15G1386800, MD15G1421700, MD15G1421900, MD16G1043300, MD16G1166800, MD00G1025800, MD00G1026700, MD00G1059300, MD00G1059400, MD00G1066000, MD01G1087400
2. a very-long-chain 3-oxoacyl-CoA + NADPH + H+ => a very-long-chain (3R)-3-hydroxyacyl-CoA + NADP+ (EC 1.1.1.330)
   enzyme: very-long-chain 3-oxoacyl-CoA reductase, encoded by MD01G1205400, MD04G1123600, MD04G1124100, MD06G1085800, MD06G1113700, MD06G1170000, MD06G1196000, MD07G1274000, MD07G1274200, MD07G1274300, MD07G1274400, MD07G1274500, MD07G1274700, MD07G1274800, MD10G1021200, MD12G1139500, MD13G1107000, MD13G1107300, MD13G1107400, MD14G1106600, MD14G1106700, MD14G1106800, MD14G1134700, MD14G1175600, MD16G1107100, MD16G1107200, MD16G1107400, MD17G1096800, MD00G1173300
3. a very-long-chain (3R)-3-hydroxyacyl-CoA => a very-long-chain (2E)-2-enoyl-CoA + H2O (EC 4.2.1.134)
   enzyme: very-long-chain 3-hydroxyacyl-CoA dehydratase, encoded by MD03G1100000, MD04G1039300, MD15G1312800, MD15G1313000, MD01G1038800
4. a very-long-chain (2E)-2-enoyl-CoA + NADPH + H+ => a very-long-chain 2,3,4-saturated fatty acyl CoA + NADP+ (EC 1.3.1.93)
   enzyme: very-long-chain enoyl-CoA reductase, encoded by MD01G1133600, MD07G1197900

Genes (90): MD01G1118800, MD01G1119200, MD01G1119300, MD01G1188700, MD02G1155100, MD03G1102500, MD04G1001400, MD04G1016700, MD04G1016900, MD05G1034400, MD05G1065300, MD07G1157600, MD07G1187000, MD07G1187200, MD07G1187300, MD07G1187400, MD07G1187800, MD07G1188100, MD08G1031000, MD08G1036600, MD08G1046600, MD08G1141600, MD08G1151400, MD08G1199200, MD08G1199300, MD08G1227900, MD08G1230400, MD08G1230500, MD10G1036400, MD10G1075000, MD11G1116500, MD12G1238900, MD13G1042400, MD13G1203100, MD13G1285900, MD14G1093000, MD15G1026500, MD15G1118100, MD15G1118900, MD15G1178600, MD15G1269600, MD15G1365400, MD15G1386300, MD15G1386800, MD15G1421700, MD15G1421900, MD16G1043300, MD16G1166800, MD00G1025800, MD00G1026700, MD00G1059300, MD00G1059400, MD00G1066000, MD01G1087400, MD01G1205400, MD04G1123600, MD04G1124100, MD06G1085800, MD06G1113700, MD06G1170000, MD06G1196000, MD07G1274000, MD07G1274200, MD07G1274300, MD07G1274400, MD07G1274500, MD07G1274700, MD07G1274800, MD10G1021200, MD12G1139500, MD13G1107000, MD13G1107300, MD13G1107400, MD14G1106600, MD14G1106700, MD14G1106800, MD14G1134700, MD14G1175600, MD16G1107100, MD16G1107200, MD16G1107400, MD17G1096800, MD00G1173300, MD03G1100000, MD04G1039300, MD15G1312800, MD15G1313000, MD01G1038800, MD01G1133600, MD07G1197900

This is the pathway very long chain fatty acid biosynthesis I

Identifier: PWY-5080
Synonyms: VLCFAs biosynthesis I; VLCFAs biosynthesis
Pathway class: Fatty Acid Biosynthesis
Evidence in the reference record: computational

Summary (from the reference record of this pathway):
A significant amount of the fatty acids synthesized in animals by the cytosolic enzyme complex fatty acid synthase (FAS) or taken up by the diet are further elongated into very long chain fatty acids (VLCFAs), which are at least 22 carbons in length. VLCFAs are also important in plants, where they are the main constituents of hydrophobic polymers (such as cuticular waxes, seed oils and membrane sphigolipids) that prevent dessication at the leaf surface and provide stability to pollen grains [PMID 15277688]. VLCFAs are synthesized in the endoplasmic reticulum by sequential addition of C2 moieties from malonyl-CoA to preformed C18 acyl groups derived from the de novo fatty acid biosynthesis pathway. Each elongation cycle is composed of 4 reactions, similar to that of de novo fatty acid biosynthesis, condensation of a long-chain acyl-CoA and malonyl-CoA to form a 3-oxoacyl-CoA, reduction to a 3-hydroxyacyl-CoA, dehydration to a trans-2,3-dehydroacyl-CoA, and a final reduction to yield a chain-elongated fatty acyl-CoA [PMID 16564093]. Unlike in de novo fatty acid biosynthesis, malonyl-CoA rather than a malonyl-[acp] is used in the condensing reaction. The elongation cycle is catalyzed by a membrane-bound enzyme complex, the elongase [PMID 10907783], which is composed of four enzymes, 3-ketoacyl-CoA synthase or condensing enzyme [PMID 11341960], 3-ketoacyl-CoA reductase, 3-hydroxyacyl-CoA dehydratase and enoyl-CoA reductase [PMID 15829606]. Substrate and tissue specificity of VLCFAs elongation is determined by the condensing enzyme, which catalyzes the rate-limiting reaction. Both saturated and unsaturated fatty acids are elongated via this pathway. Both NADPH and NADH were shown used as the effective reducing power in the two reduction steps, however in many reported cases NADPH is the 'preferred' reductant (reviewed in [PMID 8190743] and [PMID 16564093]).
